glycine biosynthesis III

Organism: Dioscorea rotundata
Source: DrotundataCyc enzyme list, placed on PMN pathways by enzyme name (computationally predicted pathway/genome database)

Identifier: GLYSYN-ALA-PWY
Pathway class: Glycine Biosynthesis
Evidence in the reference record: computational

Summary (from the reference record of this pathway):
General Background

Saccharomyces cerevisiae can biosynthesize glycine via three different pathways.

When the cells are grown with glucose as the carbon source, two alternative pathways operate. In one pathway L-threonine aldolase, encoded by GLY1, produces glycine from L-threonine (which is produced from the glycolytic intermediate oxaloacetate) (see glycine biosynthesis IV). In the other pathway glycine is formed from L-serine (a product of 3-phospho-D-glycerate, another glycolytic intermediate) via two serine hydroxymethyltransferases - a cytosolic enzyme (SHMT2) and a mitochondrial enzyme (SHMT1) (see glycine biosynthesis I). The two isoforms are reported to work in opposite directions, depending on the culture conditions [PMID 9398220].

When the cells are grown with a non-fermentable carbon source, such as ethanol and acetate, glycine is produced from glyoxylate, a product of the glyoxylate cycle, by the enzyme alanine--glyoxylate aminotransferase 1 (see glycine biosynthesis III).

About This Pathway

alanine--glyoxylate aminotransferase 1 is one of three different enzymes used for glycine synthesis in Saccharomyces cerevisiae. This enzyme is active only during growth on non-fermentable carbon sources, and enables Saccharomyces cerevisiae to grow on ethanol as sole carbon source, by alleviating the need for glycolytic intermediates as the precursors for glycine [PMID 14745783].

Alanine--glyoxylate transaminase is widely distributed, and has been documented in archaea, bacteria and eukaryota.

Reactions in order:
1. glyoxylate + L-alanine <=> glycine + pyruvate (EC 2.6.1.44; ALANINE--GLYOXYLATE-AMINOTRANSFERASE-RXN)
   enzyme: serine--pyruvate aminotransferase, encoded by DRNTG_10727, DRNTG_34276, DRNTG_34277, DRNTG_12956, DRNTG_23907, DRNTG_24985, DRNTG_18157, DRNTG_03845, DRNTG_04008, DRNTG_08049

Genes (10): DRNTG_10727, DRNTG_34276, DRNTG_34277, DRNTG_12956, DRNTG_23907, DRNTG_24985, DRNTG_18157, DRNTG_03845, DRNTG_04008, DRNTG_08049
